Organism: Nocardia macrotermitis. Proteins placed by automatic annotation (unreviewed entries).

Sub-pathway: succinyl-CoA from propanoyl-CoA
Step 3 of 3: methylmalonyl-CoA mutase (EC 5.4.99.2). Genes: mutA (NRB20_39440, A0A7K0D512)
  (R)-methylmalonyl-CoA = succinyl-CoA [RHEA:22888]

Pathway: propanoyl-CoA degradation (metabolic intermediate metabolism) in Nocardia macrotermitis.
